Various types of N-glycan biosynthesis - Ricinus communis (castor bean)
KEGG pathway rcu00513
Organism: Ricinus communis (castor bean) (Eukaryotes > Plants > Eudicots > Spurge family)
Genes are placed on KEGG's reference pathway by orthology. The organism may not use every step.
Class: Metabolism > Glycan biosynthesis and metabolism

## Reactions
- (Glc)3 (GlcNAc)2 (Man)9 (PP-Dol)1 + Protein asparagine => Dolichyl diphosphate + (Glc)3 (GlcNAc)2 (Man)9 (Asn)1. Protein asparagine + G00008 <=> Dolichyl diphosphate + G00009 (R05976, EC 2.4.99.18). Catalysed by dolichyl-diphosphooligosaccharide---protein glycosyltransferase: 8268310, 8264499; dolichyl-diphosphooligosaccharide---protein glycosyltransferase subunit 1 (ribophorin I): 8273648, 8266421; dolichyl-diphosphooligosaccharide---protein glycosyltransferase subunit 2 (ribophorin II): 8283873; dolichyl-diphosphooligosaccharide---protein glycosyltransferase subunit DAD1/OST2: 8279152, 8278516; dolichyl-diphosphooligosaccharide---protein glycosyltransferase subunit DDOST/WBP1: 8283805, 8279531; dolichyl-diphosphooligosaccharide---protein glycosyltransferase subunit MAGT1/TUSC3: 8284243; oligosaccharyltransferase complex subunit OSTC: 8285420; transmembrane protein 258: 107260878.
- (GlcNAc)2 (Man)9 (Asn)1 => (GlcNAc)2 (Man)8 (Asn)1. H2O + G00011 <=> D-Mannose + G10694 (R06722, EC 3.2.1.209). Catalysed by endoplasmic reticulum Man9GlcNAc2 1,2-alpha-mannosidase: 8264122.
- (GlcNAc)2 (Man)8 (Asn)1 => (GlcNAc)2 (Man)5 (Asn)1. G10694 + 3 H2O <=> G00012 + 3 D-Mannose (R12479, EC 3.2.1.113). Catalysed by mannosyl-oligosaccharide alpha-1,2-mannosidase: 8262666, 8267577.
- (GlcNAc)2 (Man)5 (Asn)1 => (GlcNAc)3 (Man)5 (Asn)1. UDP-N-acetyl-D-glucosamine + G00012 <=> UDP + G00013 (R05983, EC 2.4.1.101). Catalysed by alpha-1,3-mannosyl-glycoprotein beta-1,2-N-acetylglucosaminyltransferase: 8281446.
- (GlcNAc)3 (Man)5 (Asn)1 => (GlcNAc)3 (Man)3 (Asn)1. G00013 + 2 H2O <=> G00014 + 2 alpha-D-Mannose (R05984, EC 3.2.1.114). Catalysed by alpha-mannosidase II: 8280600.
- (GlcNAc)3 (Man)3 (Asn)1 => (GlcNAc)4 (Man)3 (Asn)1. UDP-N-acetyl-D-glucosamine + G00014 <=> UDP + G00015 (R05985, EC 2.4.1.143). Catalysed by alpha-1,6-mannosyl-glycoprotein beta-1,2-N-acetylglucosaminyltransferase: 8264003.
- (GlcNAc)4 (Man)3 (Asn)1 => (GlcNAc)4 (Man)3 (Xyl)1 (Asn)1. UDP-D-xylose + G00015 <=> UDP + G00179 (R06016, EC 2.4.2.38). Catalysed by glycoprotein 2-beta-D-xylosyltransferase: 8277560.
- (GlcNAc)4 (Man)3 (Xyl)1 (Asn)1 => (GlcNAc)4 (LFuc)1 (Man)3 (Xyl)1 (Asn)1. GDP-L-fucose + G00179 <=> GDP + G13056 (R09318, EC 2.4.1.214). Catalysed by glycoprotein 3-alpha-L-fucosyltransferase: 8275299.
- (GlcNAc)3 (LFuc)1 (Man)3 (Asn)1 => (GlcNAc)3 (LFuc)2 (Man)3. GDP-L-fucose + G10770 <=> GDP + G05477 (R11318, EC 2.4.1.214). Catalysed by glycoprotein 3-alpha-L-fucosyltransferase: 8275299.
- UDP-N-acetyl-D-glucosamine + N-Acetyl-D-glucosaminyldiphosphodolichol <=> UDP + N,N'-Chitobiosyldiphosphodolichol (R05970, EC 2.4.1.141). Catalysed by beta-1,4-N-acetylglucosaminyltransferase: 8285530; beta-1,4-N-acetylglucosaminyltransferase: 8262829.
- GDP-D-mannose + N,N'-Chitobiosyldiphosphodolichol <=> GDP + G00003 (R05972, EC 2.4.1.142). Catalysed by beta-1,4-mannosyltransferase: 8271840.
- GDP-D-mannose + G00003 <=> GDP + G00004 (R05973, EC 2.4.1.132). Catalysed by alpha-1,3/alpha-1,6-mannosyltransferase: 8276386.
- G00005 + GDP-D-mannose <=> G10526 + GDP (R06127, EC 2.4.1.131). Catalysed by alpha-1,2-mannosyltransferase: 8265373.
- G10526 + GDP-D-mannose <=> G00006 + GDP (R06128, EC 2.4.1.131). Catalysed by alpha-1,2-mannosyltransferase: 8265373.
- GDP-D-mannose + G00004 <=> GDP + G00005 (R06238, EC 2.4.1.257). Catalysed by alpha-1,3/alpha-1,6-mannosyltransferase: 8276386.
- Dolichyl phosphate D-mannose + G00006 <=> Dolichyl phosphate + G10595 (R06258, EC 2.4.1.258). Catalysed by alpha-1,3-mannosyltransferase: 8271753.
- Dolichyl phosphate D-mannose + G10596 <=> Dolichyl phosphate + G10597 (R06260, EC 2.4.1.260). Catalysed by alpha-1,6-mannosyltransferase: 8263298.
- Dolichyl phosphate D-mannose + G10597 <=> Dolichyl phosphate + G00007 (R06261, EC 2.4.1.261). Catalysed by alpha-1,2-mannosyltransferase: 8282188.

## Interactions and regulation (reference wiring, genes placed by orthology)
- 8264122 [MAN1B] is linked to 8262666 [MAN1A_C]/8267577 [MAN1A_C] (relation type not given).
- 8262666 [MAN1A_C]/8267577 [MAN1A_C] is linked to 8281446 [MGAT1] (relation type not given).
- 8281446 [MGAT1] is linked to 8280600 [MAN2] (relation type not given).
- 8280600 [MAN2] is linked to 8264003 [MGAT2] (relation type not given).
- 8264003 [MGAT2] is linked to 8277560 [XYLT] (relation type not given).
- 8277560 [XYLT] is linked to 8275299 [glycoprotein 3-alpha-L-fucosyltransferase] (relation type not given).
- 8275299 [glycoprotein 3-alpha-L-fucosyltransferase] is linked to 8281812 [GALT1]/8271731 [GALT1] and 8263447 [HEXA_B]/8273561 [HEXA_B]/8272227 [HEXA_B] (relation type not given).
- 8281812 [GALT1]/8271731 [GALT1] is linked to 8262699 [FUT13] (relation type not given).
- 8262699 [FUT13] is linked to 8263447 [HEXA_B]/8273561 [HEXA_B]/8272227 [HEXA_B] (relation type not given).

## Other genes on the map
- 8281812: beta-1,3-galactosyltransferase GALT1 [K14413; EC 2.4.1.-]
- 8271731: beta-1,3-galactosyltransferase GALT1 [K14413; EC 2.4.1.-]
- 8262699: alpha-(1,4)-fucosyltransferase [K14412; EC 2.4.1.65]
- 8263447: beta-hexosaminidase 3 [K12373; EC 3.2.1.52]
- 8273561: beta-hexosaminidase 2 [K12373; EC 3.2.1.52]
- 8272227: beta-hexosaminidase 1 [K12373; EC 3.2.1.52]

## Modules complete in this genome
- N-glycosylation by oligosaccharyltransferase (M00072)
